MapMan bin: Chromatin organisation > post-translational histone modification > histone lysine methylation > class-IV histone methyltransferase (ATXR)
Species: Setaria italica
Database: MapMan bin assignment (PLAZA 5.0)
Identifier: 12.3.3.5
Parent bin: Chromatin organisation > post-translational histone modification > histone lysine methylation

Genes assigned to this bin (2):
- Seita.1G107100
- Seita.5G464600
